Pathway: Pentose phosphate pathway - Corynebacterium hadale
KEGG pathway chad00030
Organism: Corynebacterium hadale (Prokaryotes > Bacteria > Actinomycetota > Corynebacterium)
The steps and any description are KEGG's general ones. This genome's genes are matched to them by orthology.
Class: Metabolism > Carbohydrate metabolism

[Pentose phosphate pathway (Pentose phosphate cycle) (module M00004, complete in this genome)]
(1) beta-D-Glucose 6-phosphate => D-Glucono-1,5-lactone 6-phosphate. beta-D-Glucose 6-phosphate + NADP+ <=> D-Glucono-1,5-lactone 6-phosphate + NADPH + H+ (R02736, EC 1.1.1.363, 1.1.1.49). Catalysed by glucose-6-phosphate 1-dehydrogenase: zwf (CHAD_06520). Alternatively: beta-D-Glucose 6-phosphate + NAD+ <=> D-Glucono-1,5-lactone 6-phosphate + NADH + H+ (R10907, EC 1.1.1.363). Catalysed by glucose-6-phosphate 1-dehydrogenase: zwf.
(2) D-Glucono-1,5-lactone 6-phosphate => 6-Phospho-D-gluconate. D-Glucono-1,5-lactone 6-phosphate + H2O <=> 6-Phospho-D-gluconate (R02035, EC 3.1.1.31). Catalysed by 6-phosphogluconolactonase: pgl (CHAD_06530).
(3) 6-Phospho-D-gluconate => D-Ribulose 5-phosphate. 6-Phospho-D-gluconate + NADP+ <=> D-Ribulose 5-phosphate + CO2 + NADPH + H+ (R01528, EC 1.1.1.44). Catalysed by 6-phosphogluconate dehydrogenase: gndA (CHAD_06120). Alternatively: 6-Phospho-D-gluconate + NAD+ <=> D-Ribulose 5-phosphate + CO2 + NADH + H+ (R10221, EC 1.1.1.343). Catalysed by 6-phosphogluconate dehydrogenase: gndA.
(4) D-Ribulose 5-phosphate <=> D-Xylulose 5-phosphate (R01529, EC 5.1.3.1). Catalysed by ribulose-phosphate 3-epimerase: rpe (CHAD_06585).
(5) From the product of step 3: D-Ribulose 5-phosphate <=> D-Ribose 5-phosphate. D-Ribose 5-phosphate <=> D-Ribulose 5-phosphate (R01056, EC 5.3.1.6). Catalysed by ribose 5-phosphate isomerase B: rpiB1 (CHAD_09630), rpiB2 (CHAD_12360).
(6) D-Ribose 5-phosphate + D-Xylulose 5-phosphate <=> Sedoheptulose 7-phosphate + D-Glyceraldehyde 3-phosphate. Sedoheptulose 7-phosphate + D-Glyceraldehyde 3-phosphate <=> D-Ribose 5-phosphate + D-Xylulose 5-phosphate (R01641, EC 2.2.1.1). Catalysed by transketolase: tkt (CHAD_06510).
(7) Sedoheptulose 7-phosphate + D-Glyceraldehyde 3-phosphate <=> D-Erythrose 4-phosphate + D-Fructose 6-phosphate (R08575, EC 2.2.1.2). Catalysed by transaldolase: tal (CHAD_06515).
(8) D-Erythrose 4-phosphate + D-Xylulose 5-phosphate <=> D-Fructose 6-phosphate + D-Glyceraldehyde 3-phosphate. D-Fructose 6-phosphate + D-Glyceraldehyde 3-phosphate <=> D-Erythrose 4-phosphate + D-Xylulose 5-phosphate (R01067, EC 2.2.1.1). Catalysed by transketolase: tkt.
(9) D-Fructose 6-phosphate <=> alpha-D-Glucose 6-phosphate. alpha-D-Glucose 6-phosphate <=> D-Fructose 6-phosphate (R13199, EC 5.3.1.9). Catalysed by glucose-6-phosphate isomerase: pgi (CHAD_03675).
(10) alpha-D-Glucose 6-phosphate <=> beta-D-Glucose 6-phosphate (R02739, EC 5.3.1.9). Catalysed by glucose-6-phosphate isomerase: pgi.

[Formaldehyde assimilation, ribulose monophosphate pathway (module M00345, partly present)]
(1) D-Ribulose 5-phosphate + Formaldehyde <=> D-arabino-Hex-3-ulose 6-phosphate. Reaction R05338. No gene is listed for this step.
(2) D-arabino-Hex-3-ulose 6-phosphate <=> D-Fructose 6-phosphate. Reaction R05339. No gene is listed for this step.
(3) D-Fructose 6-phosphate => D-Fructose 1,6-bisphosphate. ATP + D-Fructose 6-phosphate <=> ADP + D-Fructose 1,6-bisphosphate (R00756, EC 2.7.1.11). Catalysed by ATP-dependent phosphofructokinase / diphosphate-dependent phosphofructokinase: pfkA (CHAD_05400).
(4) D-Fructose 1,6-bisphosphate <=> D-Glyceraldehyde 3-phosphate. D-Fructose 1,6-bisphosphate <=> Glycerone phosphate + D-Glyceraldehyde 3-phosphate (R01068, EC 4.1.2.13). Catalysed by fructose-bisphosphate aldolase, class II: fba (CHAD_10845).

[Further reactions]
  D-Ribose 5-phosphate <=> 5-Phospho-alpha-D-ribose 1-diphosphate. ATP + D-Ribose 5-phosphate <=> AMP + 5-Phospho-alpha-D-ribose 1-diphosphate (R01049, EC 2.7.6.1). Catalysed by ribose-phosphate pyrophosphokinase: prs (CHAD_04175).
  D-Fructose 6-phosphate <=> D-Fructose 1,6-bisphosphate. Diphosphate + D-Fructose 6-phosphate <=> Orthophosphate + D-Fructose 1,6-bisphosphate (R00764, EC 2.7.1.90). Catalysed by ATP-dependent phosphofructokinase / diphosphate-dependent phosphofructokinase: pfkA.
  D-Fructose 1,6-bisphosphate => D-Fructose 6-phosphate. D-Fructose 1,6-bisphosphate + H2O <=> D-Fructose 6-phosphate + Orthophosphate (R00762, EC 3.1.3.11). Catalysed by fructose-1,6-bisphosphatase II: glpX (CHAD_04345).
  alpha-D-Glucose 6-phosphate <=> beta-D-Fructose 6-phosphate (R02740, EC 5.3.1.9). Catalysed by glucose-6-phosphate isomerase: pgi.
  D-Ribose <=> D-Ribose 5-phosphate. ATP + D-Ribose <=> ADP + D-Ribose 5-phosphate (R01051, EC 2.7.1.15). Catalysed by ribokinase: rbsK (CHAD_09355).
  alpha-D-Ribose 1-phosphate <=> D-Ribose 5-phosphate (R01057, EC 5.4.2.2). Catalysed by phosphoglucomutase: pgm (CHAD_10065).
  Deoxyribose <=> 2-Deoxy-D-ribose 5-phosphate. 2-Deoxy-D-ribose 5-phosphate + ADP <=> Deoxyribose + ATP (R02750, EC 2.7.1.15). Catalysed by ribokinase: rbsK.

[Modules complete in this genome]
  Pentose phosphate pathway (Pentose phosphate cycle) (M00004)
  PRPP biosynthesis, ribose-5P => PRPP (M00005)
  Pentose phosphate pathway, oxidative phase, glucose-6P => ribulose-5P (M00006)
  Pentose phosphate pathway, non-oxidative phase, fructose-6P => ribose-5P (M00007)
